UDP-N-acetyl-alpha-D-glucosamine biosynthesis in Actinopolyspora xinjiangensis

Class: Nucleotide-sugar biosynthesis. Proteins placed by automatic annotation (unreviewed entries).

Sub-pathway: UDP-N-acetyl-alpha-D-glucosamine from N-acetyl-alpha-D-glucosamine 1-phosphate
Step 1 of 1: UDP-N-acetylglucosamine diphosphorylase (EC 2.7.7.23); glucosamine-1-phosphate N-acetyltransferase (EC 2.3.1.157). Genes: glmU (SAMN04487905_102251, A0A1H0QIE7)
  N-acetyl-alpha-D-glucosamine 1-phosphate + UTP + H(+) = UDP-N-acetyl-alpha-D-glucosamine + diphosphate [RHEA:13509]
  alpha-D-glucosamine 1-phosphate + acetyl-CoA = N-acetyl-alpha-D-glucosamine 1-phosphate + CoA + H(+) [RHEA:13725]
